Organism: Rattus norvegicus (translated from human by orthology)
Evidence: text mining, prediction, high-throughput screens or automatic expansion of pathway diagrams; not curated as such by hand

Text-mined or predicted regulation:
- Transcription factors without a cited paper, each regulates transcription of [this gene product]: A0A8I5ZMQ8, A6IHU9, Egr1, Esr1, Fos, Foxa1, Gata3, Hnf4a, Mitf, Runx1, Tfap2c [PAZAR, DoRothEA confidence D]

Target: Otos
Identifier: Q8K560
Protein name: Otospiralin